Gluconeogenesis in Mariprofundus ferrinatatus

Class: Carbohydrate biosynthesis. Proteins placed by automatic annotation (unreviewed entries).

Member: pyruvate, water dikinase (EC 2.7.9.2). Genes: Ga0123462_1449 (A0A2K8L5C6)
  pyruvate + ATP + H2O = phosphoenolpyruvate + AMP + phosphate + 2 H(+) [RHEA:11364]
Member: glucose-6-phosphate isomerase (EC 5.3.1.9). Genes: pgi (Ga0123462_0782, A0A2K8L3H5)
  alpha-D-glucose 6-phosphate = beta-D-fructose 6-phosphate [RHEA:11816]
Member: triose-phosphate isomerase (EC 5.3.1.1). Genes: tpiA (Ga0123462_0019, A0A2K8L3U1)
  D-glyceraldehyde 3-phosphate = dihydroxyacetone phosphate [RHEA:18585]
